Protein ubiquitination in Loa loa

Class: Protein modification. Proteins placed by automatic annotation (unreviewed entries).

Other members. Genes: LOAG_02338 (A0A1I7V6J0), A0A1I7V6M0, LOAG_09726 (A0A1I7V834), A0A1I7V842, LOAG_05271 (A0A1I7V8R4), LOAG_17760 (A0A1I7V9H8), LOAG_09127 (A0A1I7VA43), LOAG_05096 (A0A1I7VBD5), A0A1I7VBI2, LOAG_00153 (A0A1I7VDU6), LOAG_01316 (A0A1I7VF01), LOAG_04229 (A0A1I7VF39), LOAG_05836 (A0A1I7VGC1), A0A1I7VHD4, LOAG_05984 (A0A1I7VK32), LOAG_02911 (A0A1I7VM20), LOAG_05641 (A0A1I7VMC6), LOAG_04148 (A0A1I7VMF2), LOAG_02203 (A0A1I7VMM7), LOAG_08364 (A0A1I7VMN5), LOAG_01395 (A0A1I7VP64), A0A1I7VRT5, A0A1I7VSD3, LOAG_04853 (A0A1I7VV66), LOAG_02947 (A0A1I7VXH2), A0A1I7VXV9, A0A1I7VYP6, LOAG_06910 (A0A1I7VZE1), A0A1I7W122, LOAG_17668 (A0A1I7W5U2)
